A KEGG organism pathway
Organism: Mustela putorius furo (domestic ferret) (Eukaryotes > Animals > Mammals > Carnivora)
The steps and any description are KEGG's general ones. This genome's genes are matched to them by orthology.

Interactions and regulation (reference wiring, genes placed by orthology)
  Key: -> activation, -| inhibition, => induced expression, =| repressed expression, --- binding, -+- dissociation, ..> indirect effect, -/- lost interaction, ... state change.
  PPBP group (PPBP, CXCL8, CXCL9, CXCL10, CXCL11, CXCL12, CXCL13, CXCL16, CXCL14, XCL1, CX3CL1, CCL1, CCL4, CCL5, CCL8, CCL14, CCL16, CCL17, CCL19, CCL20, CCL21, CCL22, CCL24, CCL25, CCL26, CCL27, CCL28, 101672378 [CXCL1_2_3], 101672663 [CXCL1_2_3], 101675777 [PF4], 101686051 [CCL2], 101686339 [CCL7], 101687304 [CCL13], 101675277 [CCL15_23]) -> CXCR2 group (CXCR2, CXCR3, CXCR4, CXCR5, CXCR6, XCR1, CX3CR1, CCR8, CCR6, CCR9, CCR4, CCR7, CCR2, CCR5, CCR1, CCR3, CCR10, 101678099 [CXCR2]) (binding/association)
  CXCR2 group -> JAK2/JAK3; GNAI1/GNAI2/GNAI3
  CXCR2 group is linked to GNAQ (relation type not given)
  JAK2/JAK3 -> STAT1 group (STAT1, STAT2, STAT3, STAT5B) (phosphorylation)
  GNAI1/GNAI2/GNAI3 -| ADCY1 group (ADCY1, ADCY2, ADCY3, ADCY4, ADCY5, ADCY6, ADCY7, ADCY8, ADCY9)
  GNAI1/GNAI2/GNAI3 -> LYN group (LYN, HCK, FGR, SRC)
  GNAI1/GNAI2/GNAI3 -+- GNB1 group (GNB1, GNB2, GNB3, GNB4, GNB5, GNG4, GNG5, GNG7, GNG11, GNG13, GNGT1)
  ADCY1 group -> PRKACA/PRKACB via 3',5'-Cyclic AMP
  GNB1 group -> PREX1; PIK3CD group (PIK3CD, PIK3CB, PIK3CA, PIK3R2, PIK3R3, PIK3R1); PLCB2 group (PLCB2, PLCB1, PLCB4, PLCB3, PLCG1, PLCG2)
  PIK3CD group -> HRAS/KRAS/NRAS; PRKCZ/106007415 [PRKCZ] (indirect effect)
  PIK3CD group -> AKT1/AKT3/AKT2; PREX1 via Phosphatidylinositol-3,4,5-trisphosphate
  PIK3CD group -> ITK
  PIK3CD group -> PTK2 (phosphorylation)
  PRKCZ/106007415 [PRKCZ] -> MAPK1/MAPK3
  HRAS/KRAS/NRAS -> RAF1/BRAF
  RAF1/BRAF -> MAP2K1 (phosphorylation)
  MAP2K1 -> MAPK1/MAPK3 (phosphorylation)
  PREX1 -> RAC1/RAC2/RAC3
  RAC1/RAC2/RAC3 -> PAK1 (indirect effect)
  AKT1/AKT3/AKT2 ..> CHUK/IKBKB/IKBKG (phosphorylation)
  AKT1/AKT3/AKT2 -| GSK3A/GSK3B; FOXO3 (phosphorylation)
  CHUK/IKBKB/IKBKG phosphorylates NFKBIA/NFKBIB
  NFKBIA/NFKBIB -+- NFKB1/RELA
  ITK -> VAV1/VAV3/VAV2
  VAV1/VAV3/VAV2 -> RAC1/RAC2/RAC3; RHOA
  VAV1/VAV3/VAV2 -> CDC42 (indirect effect)
  CDC42 -> PAK1; WAS; the complex of PARD3 + PRKCZ/106007415 [PRKCZ] + TIAM1
  RHOA -> ROCK1/ROCK2
  PTK2 -> PXN (phosphorylation)
  PTK2 --- BCAR1
  BCAR1 --- CRKL/CRK
  PLCB2 group -> D-myo-Inositol 1,4,5-trisphosphate
  PLCB2 group -> PRKCB/PRKCD via Diacylglycerol
  PRKCB/PRKCD -> NCF1; PTK2B (indirect effect)
  PTK2B -> the complex of PTK2 + CRKL/CRK + BCAR1 + PXN
  LYN group -> SHC1 group (SHC1, SHC2, SHC3, SHC4); ITK
  LYN group -> PIK3CD group; the complex of DOCK2 + ELMO1; PTK2B; PTK2 (phosphorylation)
  LYN group is linked to PIK3CG/PIK3R6/PIK3R5 (relation type not given)
  SHC1 group --- GRB2
  GRB2 --- SOS2/SOS1
  SOS2/SOS1 -> HRAS/KRAS/NRAS (indirect effect)
  PIK3CG/PIK3R6/PIK3R5 is linked to Phosphatidylinositol-3,4,5-trisphosphate (relation type not given)
  PIK3CG/PIK3R6/PIK3R5 is linked to ITK, PTK2, HRAS/KRAS/NRAS and PRKCZ/106007415 [PRKCZ] (relation type not given)
  the complex of DOCK2 + ELMO1 -> RAC1/RAC2/RAC3
  PTK2B --- PXN; CRKL/CRK
  GNAQ is linked to PLCB2 group (relation type not given)
  GRK7 group (GRK7, GRK1, GRK3, GRK2, GRK6, GRK4, GRK5) phosphorylates CXCR2 group
  TIAM1 -> RAC1/RAC2/RAC3
  ARRB1/ARRB2 --- CXCR2 group
  Diacylglycerol -> RASGRP2 (indirect effect)
  RASGRP2 -> RAP1A/RAP1B
  RAP1A/RAP1B -> CDC42 (indirect effect)
  Calcium cation -> RASGRP2 (indirect effect)
  Calcium cation -> PRKCB/PRKCD

Genes
  GRK7 (101675318): G protein-coupled receptor kinase 7 isoform X1 [K00909; EC 2.7.11.14]
  GRK1 (101689672): rhodopsin kinase [K00909; EC 2.7.11.14]
  GRK3 (101676854): beta-adrenergic receptor kinase 2 [K00910; EC 2.7.11.15]
  GRK2 (101690956): beta-adrenergic receptor kinase 1 isoform X1 [K00910; EC 2.7.11.15]
  PIK3CD (101676567): phosphatidylinositol 4,5-bisphosphate 3-kinase catalytic subunit delta isoform isoform X1 [K00922; EC 2.7.1.153]
  PIK3CB (101681650): phosphatidylinositol 4,5-bisphosphate 3-kinase catalytic subunit beta isoform isoform X1 [K00922; EC 2.7.1.153]
  PIK3CA (101684443): phosphatidylinositol 4,5-bisphosphate 3-kinase catalytic subunit alpha isoform [K00922; EC 2.7.1.153]
  PLCG1 (101685356): 1-phosphatidylinositol 4,5-bisphosphate phosphodiesterase gamma-1 isoform X1 [K01116; EC 3.1.4.11]
  BAD (101686427): bcl2-associated agonist of cell death [K02158]
  NFKB1 (101680542): nuclear factor NF-kappa-B p105 subunit isoform X1 [K02580]
  NFKBIB (101679960): NF-kappa-B inhibitor beta isoform X1 [K02581]
  PIK3R2 (101680399): phosphatidylinositol 3-kinase regulatory subunit beta [K02649]
  PIK3R3 (101683594): phosphoinositide-3-kinase regulatory subunit alpha/beta/delta [K02649]
  PIK3R1 (101683710): phosphatidylinositol 3-kinase regulatory subunit alpha isoform X1 [K02649]
  HRAS (101681355): GTPase HRas isoform X1 [K02833]
  GSK3B (101692999): glycogen synthase kinase-3 beta isoform X1 [K03083; EC 2.7.11.26]
  SOS2 (101675757): son of sevenless homolog 2 isoform X1 [K03099]
  SOS1 (101681860): son of sevenless homolog 1 isoform X1 [K03099]
  CCR1 (101693329): C-C chemokine receptor type 1 [K04176]
  CCR2 (101692076): C-C chemokine receptor type 2 [K04177]
  CCR3 (101693040): C-C chemokine receptor type 3 [K04178]
  CCR4 (101678140): C-C chemokine receptor type 4 [K04179]
  CCR5 (101692743): C-C chemokine receptor type 5 [K04180]
  CCR6 (101684967): C-C chemokine receptor type 6 isoform X1 [K04181]
  CCR7 (101681200): C-C chemokine receptor type 7 [K04182]
  CCR8 (101675232): C-C chemokine receptor type 8 [K04183]
  CCR9 (101694057): C-C chemokine receptor type 9 [K04184]
  CCR10 (101683544): C-C chemokine receptor type 10 [K04185]
  CXCR3 (101687132): C-X-C chemokine receptor type 3 [K04188]
  CXCR4 (101675302): C-X-C chemokine receptor type 4 [K04189]
  CXCR5 (101682957): C-X-C chemokine receptor type 5 [K04190]
  CXCR6 (106006627): C-X-C chemokine receptor type 6 [K04191]
  CX3CR1 (101675529): CX3C chemokine receptor 1 [K04192]
  XCR1 (101693784): XC chemokine receptor 1 [K04193]
  PARD3 (101687218): partitioning defective 3 homolog isoform X1 [K04237]
  PRKACA (101681986): cAMP-dependent protein kinase catalytic subunit alpha isoform X1 [K04345; EC 2.7.11.11]
  PRKACB (101692436): cAMP-dependent protein kinase catalytic subunit beta isoform X1 [K04345; EC 2.7.11.11]
  RAP1A (101684587): ras-related protein Rap-1A [K04353]
  GRB2 (101685370): growth factor receptor-bound protein 2 [K04364]
  BRAF (101671970): serine/threonine-protein kinase B-raf isoform X1 [K04365; EC 2.7.11.1]
  RAF1 (101690482): RAF proto-oncogene serine/threonine-protein kinase isoform X1 [K04366; EC 2.7.11.1]
  MAP2K1 (101680975): dual specificity mitogen-activated protein kinase kinase 1 isoform X1 [K04368; EC 2.7.12.2]
  MAPK1 (101671073): mitogen-activated protein kinase 1 [K04371; EC 2.7.11.24]
  MAPK3 (101679748): mitogen-activated protein kinase 3 [K04371; EC 2.7.11.24]
  RAC1 (101693834): ras-related C3 botulinum toxin substrate 1 isoform X1 [K04392]
  CDC42 (101687739): cell division control protein 42 homolog isoform X1 [K04393]
  PAK1 (101670448): serine/threonine-protein kinase PAK 1 [K04409; EC 2.7.11.1]
  CRKL (101678913): crk-like protein [K04438]
  CRK (101683736): adapter molecule crk isoform X1 [K04438]
  ARRB1 (101685574): beta-arrestin-1 isoform X1 [K04439]
  ARRB2 (101686674): beta-arrestin-2 [K04439]
  JAK2 (101671881): tyrosine-protein kinase JAK2 [K04447; EC 2.7.10.2]
  AKT1 (101676895): RAC-alpha serine/threonine-protein kinase [K04456; EC 2.7.11.1]
  AKT3 (101679776): RAC-gamma serine/threonine-protein kinase isoform X1 [K04456; EC 2.7.11.1]
  AKT2 (101687324): RAC-beta serine/threonine-protein kinase isoform X1 [K04456; EC 2.7.11.1]
  CHUK (101680658): inhibitor of nuclear factor kappa-B kinase subunit alpha isoform X1 [K04467; EC 2.7.11.10]
  RHOA (101679891): transforming protein RhoA [K04513]
  ROCK1 (101683021): rho-associated protein kinase 1 [K04514; EC 2.7.11.39]
  GNB1 (101690759): guanine nucleotide-binding protein G(I)/G(S)/G(T) subunit beta-1 [K04536]
  GNB2 (101678181): guanine nucleotide-binding protein G(I)/G(S)/G(T) subunit beta-2 [K04537]
  GNB4 (101685801): guanine nucleotide-binding protein subunit beta-4 [K04538]
  GNB5 (101680687): guanine nucleotide-binding protein subunit beta-5 [K04539]
  GNG4 (101688079): guanine nucleotide-binding protein G(I)/G(S)/G(O) subunit gamma-4 [K04541]
  GNG5 (101687979): guanine nucleotide-binding protein G(I)/G(S)/G(O) subunit gamma-5 [K04542]
  GNG7 (101677959): guanine nucleotide-binding protein G(I)/G(S)/G(O) subunit gamma-7 isoform X2 [K04543]
  GNG11 (101691468): guanine nucleotide-binding protein G(I)/G(S)/G(O) subunit gamma-11 [K04546]
  GNG13 (101676486): guanine nucleotide-binding protein G(I)/G(S)/G(O) subunit gamma-13 [K04547]
  GNGT1 (101691734): guanine nucleotide-binding protein G(T) subunit gamma-T1 [K04548]
  GNAI1 (101674354): guanine nucleotide-binding protein G(i) subunit alpha-1 isoform X1 [K04630]
  GNAI2 (101687914): guanine nucleotide-binding protein G(i) subunit alpha-2 [K04630]
  GNAI3 (101691741): guanine nucleotide-binding protein G(k) subunit alpha [K04630]
  GNAQ (101674115): guanine nucleotide-binding protein G(q) subunit alpha isoform X1 [K04634]
  STAT3 (101690716): signal transducer and activator of transcription 3 isoform X1 [K04692]
  NFKBIA (101693829): NF-kappa-B inhibitor alpha [K04734]
  RELA (101680239): transcription factor p65 [K04735]
  101678099: C-X-C chemokine receptor type 2 [K05050]
  CXCR2 (101679399): C-X-C chemokine receptor type 2 [K05050]
  101675777: platelet factor 4 [K05407]
  CXCL9 (101692482): C-X-C motif chemokine 9 [K05416]
  101672378: C-X-C motif chemokine 1/2/3 [K05505]
  101672663: C-X-C motif chemokine 1/2/3 [K05505]
  XCL1 (101672337): C motif chemokine [K05507]
  CX3CL1 (101687656): C-X3-C motif chemokine 1 [K05508]
  101686339: C-C motif chemokine 7 [K05509]
  101675277: C-C motif chemokine 15/23 [K05511]
  CCL19 (101686620): C-C motif chemokine 19 isoform X3 [K05512]
  CCL28 (101685540): C-C motif chemokine 28 [K05513]
  CCL1 (101687582): C-C motif chemokine 1 [K05514]
  SRC (106003305): proto-oncogene tyrosine-protein kinase Src isoform X1 [K05704; EC 2.7.10.2]
  PTK2 (101681759): focal adhesion kinase 1 isoform X1 [K05725; EC 2.7.10.2]
  BCAR1 (101691130): breast cancer anti-estrogen resistance protein 1 isoform X1 [K05726]
  VAV1 (101673926): proto-oncogene vav isoform X1 [K05730]
  VAV3 (101686744): guanine nucleotide exchange factor VAV3 isoform X1 [K05730]
  VAV2 (101689143): guanine nucleotide exchange factor VAV2 isoform X3 [K05730]
  TIAM1 (101693463): T-lymphoma invasion and metastasis-inducing protein 1 isoform X1 [K05731]
  WAS (101674132): wiskott-Aldrich syndrome protein isoform X2 [K05747]
  PXN (101676004): paxillin isoform X1 [K05760]
  LYN (101680128): tyrosine-protein kinase Lyn isoform X1 [K05854; EC 2.7.10.2]
  PLCB2 (101673753): 1-phosphatidylinositol 4,5-bisphosphate phosphodiesterase beta-2 isoform X1 [K05858; EC 3.1.4.11]
  PLCB1 (101678347): 1-phosphatidylinositol 4,5-bisphosphate phosphodiesterase beta-1 isoform X2 [K05858; EC 3.1.4.11]
  PLCB4 (101679345): 1-phosphatidylinositol 4,5-bisphosphate phosphodiesterase beta-4 isoform X1 [K05858; EC 3.1.4.11]
  PLCB3 (101687768): 1-phosphatidylinositol 4,5-bisphosphate phosphodiesterase beta-3 [K05858; EC 3.1.4.11]
  PLCG2 (101670617): 1-phosphatidylinositol 4,5-bisphosphate phosphodiesterase gamma-2 [K05859; EC 3.1.4.11]
  PTK2B (101688546): protein-tyrosine kinase 2-beta isoform X1 [K05871; EC 2.7.10.2]
  PRKCD (101675130): protein kinase C delta type [K06068; EC 2.7.11.13]
  SHC1 (101680880): SHC-transforming protein 1 isoform X1 [K06279]
  IKBKB (101686932): inhibitor of nuclear factor kappa-B kinase subunit beta isoform X1 [K07209; EC 2.7.11.10]
  IKBKG (101671648): NF-kappa-B essential modulator [K07210]
  ITK (101682037): tyrosine-protein kinase ITK/TSK isoform X1 [K07363; EC 2.7.10.2]
  GNB3 (101682835): guanine nucleotide-binding protein G(I)/G(S)/G(T) subunit beta-3 [K07825]
  KRAS (101681333): GTPase KRas isoform X3 [K07827]
  NRAS (101683038): GTPase NRas [K07828]
  RAP1B (101691404): ras-related protein Rap-1b [K07836]
  RAC2 (101676559): ras-related C3 botulinum toxin substrate 2 [K07860]
  RAC3 (101688258): ras-related C3 botulinum toxin substrate 3 [K07861]
  NCF1 (101688498): neutrophil cytosol factor 1 [K08011]
  ADCY1 (101676834): adenylate cyclase type 1 isoform X1 [K08041; EC 4.6.1.1]
  ADCY2 (101674868): LOW QUALITY PROTEIN: adenylate cyclase type 2 [K08042; EC 4.6.1.1]
  ADCY3 (101671296): adenylate cyclase type 3 isoform X1 [K08043; EC 4.6.1.1]
  ADCY4 (101676211): adenylate cyclase type 4 isoform X1 [K08044; EC 4.6.1.1]
  ADCY5 (101673819): adenylate cyclase type 5 [K08045; EC 4.6.1.1]
  ADCY6 (101676713): adenylate cyclase type 6 [K08046; EC 4.6.1.1]
  ADCY7 (101684190): adenylate cyclase type 7 isoform X1 [K08047; EC 4.6.1.1]
  ADCY8 (101693988): adenylate cyclase type 8 isoform X1 [K08048; EC 4.6.1.1]
  ADCY9 (101680942): adenylate cyclase type 9 [K08049; EC 4.6.1.1]
  GRK6 (101683582): G protein-coupled receptor kinase 6 isoform X1 [K08291; EC 2.7.11.16]
  GRK4 (101687496): G protein-coupled receptor kinase 4 isoform X1 [K08291; EC 2.7.11.16]
  GRK5 (101691123): G protein-coupled receptor kinase 5 isoform X2 [K08291; EC 2.7.11.16]
  GSK3A (101682065): glycogen synthase kinase-3 alpha [K08822; EC 2.7.11.26]
  FGR (101690028): tyrosine-protein kinase Fgr [K08891; EC 2.7.10.2]
  HCK (101670407): tyrosine-protein kinase HCK isoform X1 [K08893; EC 2.7.10.2]
  FOXO3 (101684130): forkhead box protein O3 [K09408]
  PPBP (101676065): platelet basic protein [K10029]
  CXCL8 (101676365): interleukin-8 [K10030]
  CXCL12 (101688833): stromal cell-derived factor 1 isoform X2 [K10031]
  CXCL13 (101672630): C-X-C motif chemokine 13 [K10032]
  CXCL14 (101689275): C-X-C motif chemokine 14 [K10033]
  CXCL16 (101687829): C-X-C motif chemokine 16 [K10035]
  JAK3 (101687161): tyrosine-protein kinase JAK3 isoform X1 [K11218; EC 2.7.10.2]
  STAT1 (101686596): signal transducer and activator of transcription 1-alpha/beta [K11220]
  STAT2 (101690720): signal transducer and activator of transcription 2 isoform X1 [K11221]
  STAT5B (101692423): signal transducer and activator of transcription 5B isoform X2 [K11224]
  RASGRP2 (101678429): RAS guanyl-releasing protein 2 isoform X1 [K12361]
  PREX1 (101687955): phosphatidylinositol-3,4,5-trisphosphate-dependent Rac exchanger 1 protein [K12365]
  ELMO1 (101688987): engulfment and cell motility protein 1 [K12366]
  DOCK2 (101678489): dedicator of cytokinesis protein 2 [K12367]
  CCL5 (101674197): C-C motif chemokine 5 [K12499]
  CXCL10 (101692969): C-X-C motif chemokine 10 [K12671]
  CXCL11 (101693257): C-X-C motif chemokine 11 [K12672]
  CCL4 (101676770): C-C motif chemokine 4 [K12964]
  CCL25 (101689193): C-C motif chemokine 25 [K13072]
  101686051: C-C motif chemokine 2 [K14624]
  CCL20 (101689988): C-C motif chemokine 20 [K14625]
  CCL21 (101687487): C-C motif chemokine 21 [K16062]
  101687304: C-C motif chemokine 13 [K16595]
  CCL8 (101686814): C-C motif chemokine 8 [K16596]
  CCL27 (101684871): C-C motif chemokine 27 [K16598]
  ROCK2 (101681879): rho-associated protein kinase 2 isoform X1 [K17388; EC 2.7.11.39]
  SHC2 (101692343): SHC-transforming protein 2 isoform X1 [K17447]
  SHC3 (101676109): SHC-transforming protein 3 isoform X2 [K17448]
  SHC4 (101689202): SHC-transforming protein 4 [K17449]
  PRKCZ (101687953): protein kinase C zeta type isoform X1 [K18952; EC 2.7.11.13]
  106007415: protein kinase C zeta type-like isoform X1 [K18952; EC 2.7.11.13]
  PRKCB (101680372): protein kinase C beta type isoform X1 [K19662; EC 2.7.11.13]
  CCL17 (101687946): C-C motif chemokine 17 [K21083]
  CCL14 (101674976): C-C motif chemokine 14 [K21092]
  CCL16 (101674669): C-C motif chemokine 16 [K21093]
  CCL22 (101687379): C-C motif chemokine 22 [K21095]
  CCL26 (101677232): C-C motif chemokine 26 [K21096]
  CCL24 (101676540): C-C motif chemokine 24 [K21097]
  PIK3CG (101681462): phosphatidylinositol 4,5-bisphosphate 3-kinase catalytic subunit gamma isoform isoform X1 [K21289; EC 2.7.1.153]
  PIK3R6 (101683093): phosphoinositide-3-kinase regulatory subunit 5/6 [K21290]
  PIK3R5 (101693865): phosphoinositide-3-kinase regulatory subunit 5/6 [K21290]

This pathway is Chemokine signaling pathway - Mustela putorius furo (domestic ferret).
KEGG pathway mpuf04062
Class: Organismal Systems > Immune system
